# Solute transport > channels > VIC superfamily > cyclic nucleotide-gated cation channel (CNGC)

Organism: Magnolia biondii
Source: MapMan bin assignment (PLAZA 5.0)

Genes assigned to this bin (10):
- MBI14_g30704_MAGBIO
- MBI07_g32825_MAGBIO
- MBI07_g38454_MAGBIO
- MBI13_g29601_MAGBIO
- MBI19_g00157_MAGBIO
- MBI13_g29603_MAGBIO
- MBI02_g39344_MAGBIO
- MBI15_g31110_MAGBIO
- MBI15_g26082_MAGBIO
- MBI06_g05049_MAGBIO

Identifier: 24.3.2.4
Parent bin: Solute transport > channels > VIC superfamily
